# C5-Branched dibasic acid metabolism - Microbacterium wangchenii
KEGG pathway mwa00660
Organism: Microbacterium wangchenii (Prokaryotes > Bacteria > Actinomycetota > Microbacterium)
Derived from the reference map by orthology, which does not show that the pathway is active here.
Class: Metabolism > Carbohydrate metabolism

[Isoleucine biosynthesis, pyruvate => 2-oxobutanoate (module M00535, partly present)]
(1) Pyruvate => (R)-2-Methylmalate. Reaction R07399. No gene is listed for this step.
(2) (R)-2-Methylmalate <=> 2-Methylmaleate. (R)-2-Methylmalate <=> 2-Methylmaleate + H2O (R03896, EC 4.2.1.35). Catalysed by 3-isopropylmalate/(R)-2-methylmalate dehydratase large subunit: leuC (E4K62_10410); 3-isopropylmalate/(R)-2-methylmalate dehydratase small subunit: leuD (E4K62_10405).
(3) 2-Methylmaleate <=> D-erythro-3-Methylmalate. 2-Methylmaleate + H2O <=> D-erythro-3-Methylmalate (R03898, EC 4.2.1.35). Catalysed by 3-isopropylmalate/(R)-2-methylmalate dehydratase large subunit: leuC; 3-isopropylmalate/(R)-2-methylmalate dehydratase small subunit: leuD.
(4) D-erythro-3-Methylmalate <=> 2-Oxobutanoate. 2-Oxobutanoate + CO2 + NADH + H+ <=> D-erythro-3-Methylmalate + NAD+ (R00994, EC 1.1.1.85). Catalysed by 3-isopropylmalate dehydrogenase: E4K62_10515.

[Further reactions]
* Pyruvate => (S)-2-Acetolactate. (S)-2-Acetolactate + CO2 <=> 2 Pyruvate (R00226, EC 2.2.1.6). Catalysed by acetolactate synthase I/II/III large subunit: E4K62_04375, E4K62_10560, E4K62_17370; acetolactate synthase I/III small subunit: ilvN (E4K62_10555).
* (S)-2-Acetolactate => (R)-Acetoin. (S)-2-Acetolactate <=> (R)-Acetoin + CO2 (R02948, EC 4.1.1.5). Catalysed by acetolactate decarboxylase: E4K62_12565.
* Itaconate <=> Itaconyl-CoA. ATP + Itaconate + CoA <=> ADP + Orthophosphate + Itaconyl-CoA (R02404, EC 6.2.1.5). Catalysed by succinyl-CoA synthetase alpha subunit: sucD (E4K62_04010); succinyl-CoA synthetase beta subunit: sucC (E4K62_04005).

[Compounds on the reference map, across all species]
Pyruvate; Acetyl-CoA; L-Glutamate; 2-Oxoglutarate; Acetate; Glyoxylate; Propanoyl-CoA; 2-Oxobutanoate; cis-Aconitate; Itaconate; Itaconyl-CoA; 4-Methylene-L-glutamate; (R)-Acetoin; (3S)-Citramalyl-CoA; 4-Methylene-L-glutamine; Mesaconate; 2-Methylmaleate; trans-Aconitate; (R)-2-Methylmalate; (S)-2-Methylmalate; 2-Hydroxyglutarate; Propanoyl phosphate; L-threo-3-Methylaspartate; (S)-2-Acetolactate; L-erythro-3-Methylmalyl-CoA; 2-Methylfumaryl-CoA; L-threo-3-Methylmalate; Methyloxaloacetate; D-threo-3-Methylmalate; D-erythro-3-Methylmalate; Parapyruvate; 4-Hydroxy-4-methylglutamate; 4-Methylene-2-oxoglutarate; 4-Methyl-L-glutamate; 2-Hydroxyparaconate

[Related pathways]
* Glycolysis / Gluconeogenesis; Citrate cycle (TCA cycle); Alanine, aspartate and glutamate metabolism; Valine, leucine and isoleucine biosynthesis; Pyruvate metabolism; Propanoate metabolism; Nicotinate and nicotinamide metabolism
